Pathway: Pyruvate metabolism - Alternaria alternata
KEGG pathway aalt00620
Organism: Alternaria alternata (Eukaryotes > Fungi > Ascomycetes > Dothideomycetes)
Derived from the reference map by orthology, which does not show that the pathway is active here.
Class: Metabolism > Carbohydrate metabolism

## Reactions
Pyruvate + Thiamin diphosphate => 2-(alpha-Hydroxyethyl)thiamine diphosphate. Pyruvate + Thiamin diphosphate <=> 2-(alpha-Hydroxyethyl)thiamine diphosphate + CO2 (R00014, EC 1.2.4.1). Catalysed by pyruvate dehydrogenase E1 component subunit alpha: CC77DRAFT_925784; pyruvate dehydrogenase E1 component subunit beta: CC77DRAFT_1012555.
2-(alpha-Hydroxyethyl)thiamine diphosphate + Enzyme N6-(lipoyl)lysine <=> [Dihydrolipoyllysine-residue acetyltransferase] S-acetyldihydrolipoyllysine + Thiamin diphosphate (R03270, EC 1.2.4.1). Catalysed by pyruvate dehydrogenase E1 component subunit alpha: CC77DRAFT_925784; pyruvate dehydrogenase E1 component subunit beta: CC77DRAFT_1012555.
[Dihydrolipoyllysine-residue acetyltransferase] S-acetyldihydrolipoyllysine <=> Acetyl-CoA + Enzyme N6-(dihydrolipoyl)lysine. Acetyl-CoA + Enzyme N6-(dihydrolipoyl)lysine <=> CoA + [Dihydrolipoyllysine-residue acetyltransferase] S-acetyldihydrolipoyllysine (R02569, EC 2.3.1.12). Catalysed by pyruvate dehydrogenase E2 component (dihydrolipoyllysine-residue acetyltransferase): CC77DRAFT_938523.
Acetate <=> Acetyl adenylate. ATP + Acetate <=> Diphosphate + Acetyl adenylate (R00316, EC 6.2.1.1). Catalysed by acetyl-CoA synthetase: CC77DRAFT_331045.
Acetyl adenylate <=> Acetyl-CoA. Acetyl adenylate + CoA <=> AMP + Acetyl-CoA (R00236, EC 6.2.1.1). Catalysed by acetyl-CoA synthetase: CC77DRAFT_331045.
Ethanol <=> Acetaldehyde. Ethanol + NADP+ <=> Acetaldehyde + NADPH + H+ (R00746, EC 1.1.1.2). Catalysed by alcohol dehydrogenase (NADP+): CC77DRAFT_1018892, CC77DRAFT_1056221, CC77DRAFT_404246, CC77DRAFT_407888, CC77DRAFT_926401.
Ethanol <=> Acetaldehyde. Ethanol + NAD+ <=> Acetaldehyde + NADH + H+ (R00754, EC 1.1.1.1). Catalysed by S-(hydroxymethyl)glutathione dehydrogenase / alcohol dehydrogenase: CC77DRAFT_1023456; alcohol dehydrogenase, propanol-preferring: CC77DRAFT_1004828, CC77DRAFT_1015359, CC77DRAFT_1049514, CC77DRAFT_1056166, CC77DRAFT_1061011, CC77DRAFT_121834, CC77DRAFT_936871.
